phaeogem Undaria pinnatifida: L-lysine fermentation to acetate and butanoate
Organism: Undaria pinnatifida
3 reactions and 8 genes.

1. ATP:acetate phosphotransferase
   ATP + acetate <=> ADP + acetyl phosphate  (cytosol)
   Genes: UNPIN0213CG0280

2. Acetyl-CoA:orthophosphate acetyltransferase
   phosphate + acetyl-CoA <=> acetyl phosphate + coenzyme A  (cytosol)
   Genes: (UNPIN0014CG0440) or (UNPIN0005CG0810)

3. Acetyl-CoA:acetyl-CoA C-acetyltransferase
   2 acetyl-CoA <=> acetoacetyl-CoA + coenzyme A  (cytosol)
   Genes: (UNPIN0820CG0050) or (UNPIN1207CG0010) or (UNPIN0409CG0130) or (UNPIN0037CG0320) or (UNPIN0992CG0020)